Organism: Nicotiana tomentosiformis
Source: PlantRegMap

Genes with the motif in their promoter (454):
LOC104084485, LOC104084524, LOC104084543, LOC104084555, LOC104084648, LOC104084732, LOC104084827, LOC104084853, LOC104084880, LOC104085017, LOC104085032, LOC104085132, LOC104085320, LOC104085327, LOC104085372, LOC104085387, LOC104085416, LOC104085519, LOC104085710, LOC104085711, LOC104085721, LOC104085763, LOC104085788, LOC104085822, LOC104085903,
LOC104085921, LOC104085968, LOC104086006, LOC104086137, LOC104086253, LOC104086305, LOC104086345, LOC104086351, LOC104086479, LOC104086911, LOC104086983, LOC104086988, LOC104087010, LOC104087090, LOC104087183, LOC104087405, LOC104087611, LOC104087630, LOC104087766, LOC104087769, LOC104087947, LOC104088002, LOC104088007, LOC104088072, LOC104088100,
LOC104088201, LOC104088263, LOC104088270, LOC104088399, LOC104088440, LOC104088454, LOC104088459, LOC104088511, LOC104088515, LOC104088629, LOC104088665, LOC104088666, LOC104088671, LOC104088831, LOC104088864, LOC104088914, LOC104089154, LOC104089161, LOC104089200, LOC104089213, LOC104089255, LOC104089299, LOC104089364, LOC104089517, LOC104089599,
LOC104089637, LOC104089745, LOC104089837, LOC104089892, LOC104089997, LOC104090051, LOC104090090, LOC104090129, LOC104090241, LOC104090352, LOC104090398, LOC104090416, LOC104090602, LOC104090677, LOC104090716, LOC104090825, LOC104090860, LOC104090866, LOC104090888, LOC104090991, LOC104091222, LOC104091258, LOC104091262, LOC104091269, LOC104091308,
LOC104091409, LOC104091556, LOC104091612, LOC104091667, LOC104091915, LOC104092007, LOC104092082, LOC104092262, LOC104092300, LOC104092307, LOC104092353, LOC104092382, LOC104092397, LOC104092436, LOC104092535, LOC104092611, LOC104092769, LOC104092830, LOC104092916, LOC104093008, LOC104093011, LOC104093012, LOC104093053, LOC104093071, LOC104093092,
LOC104093155, LOC104093600, LOC104093698, LOC104093710, LOC104093857, LOC104094016, LOC104094083, LOC104094224, LOC104094294, LOC104094296, LOC104094400, LOC104094440, LOC104094599, LOC104094687, LOC104094860, LOC104095015, LOC104095221, LOC104095349, LOC104095482, LOC104095635, LOC104095712, LOC104095782, LOC104095815, LOC104096103, LOC104096179,
LOC104096301, LOC104096311, LOC104096415, LOC104096472, LOC104096487, LOC104096580, LOC104096623, LOC104096668, LOC104096767, LOC104096816, LOC104096882, LOC104096889, LOC104096915, LOC104096918, LOC104096922, LOC104096979, LOC104097006, LOC104097340, LOC104097437, LOC104097456, LOC104097709, LOC104097932, LOC104097941, LOC104098023, LOC104098127,
LOC104098142, LOC104098266, LOC104098385, LOC104098387, LOC104098504, LOC104098614, LOC104098810, LOC104098963, LOC104099165, LOC104099288, LOC104099290, LOC104099387, LOC104099419, LOC104099452, LOC104099495, LOC104099498, LOC104099536, LOC104099567, LOC104099582, LOC104099738, LOC104099888, LOC104099970, LOC104099975, LOC104100071, LOC104100296,
LOC104100315, LOC104100381, LOC104100437, LOC104100479, LOC104100562, LOC104100585, LOC104100629, LOC104100869, LOC104100886, LOC104100937, LOC104100980, LOC104101154, LOC104101176, LOC104101217, LOC104101284, LOC104101453, LOC104101482, LOC104101506, LOC104101641, LOC104101768, LOC104102006, LOC104102134, LOC104102240, LOC104102420, LOC104102470,
LOC104102651, LOC104102936, LOC104102993, LOC104103058, LOC104103134, LOC104103199, LOC104103357, LOC104103581, LOC104103720, LOC104103981, LOC104104056, LOC104104059, LOC104104064, LOC104104208, LOC104104687, LOC104104694, LOC104104890, LOC104104891, LOC104104975, LOC104105024, LOC104105065, LOC104105387, LOC104105422, LOC104105683, LOC104105822,
LOC104105913, LOC104105960, LOC104105989, LOC104106000, LOC104106038, LOC104106174, LOC104106428, LOC104106431, LOC104106433, LOC104106495, LOC104106612, LOC104106665, LOC104106675, LOC104106836, LOC104106915, LOC104106930, LOC104106960, LOC104107028, LOC104107035, LOC104107170, LOC104107214, LOC104107480, LOC104107616, LOC104107618, LOC104107638,
LOC104107663, LOC104107751, LOC104107772, LOC104107774, LOC104107881, LOC104107903, LOC104108054, LOC104108074, LOC104108166, LOC104108374, LOC104108511, LOC104108550, LOC104108575, LOC104108811, LOC104108816, LOC104108833, LOC104108936, LOC104108960, LOC104108970, LOC104109096, LOC104109116, LOC104109196, LOC104109378, LOC104109500, LOC104109510,
LOC104109592, LOC104109719, LOC104109726, LOC104109759, LOC104109827, LOC104110148, LOC104110176, LOC104110365, LOC104110385, LOC104110422, LOC104110474, LOC104110536, LOC104110545, LOC104110593, LOC104110674, LOC104110807, LOC104110884, LOC104110996, LOC104111006, LOC104111014, LOC104111316, LOC104111323, LOC104111346, LOC104111379, LOC104111484,
LOC104111493, LOC104111551, LOC104111684, LOC104111704, LOC104111820, LOC104111994, LOC104111998, LOC104112078, LOC104112080, LOC104112086, LOC104112132, LOC104112589, LOC104112695, LOC104112754, LOC104112792, LOC104112824, LOC104112825, LOC104112972, LOC104112996, LOC104113049, LOC104113144, LOC104113242, LOC104113355, LOC104113502, LOC104113740,
LOC104113950, LOC104114025, LOC104114119, LOC104114441, LOC104114447, LOC104114539, LOC104114690, LOC104114720, LOC104114727, LOC104114754, LOC104114779, LOC104114810, LOC104115074, LOC104115126, LOC104115155, LOC104115206, LOC104115209, LOC104115237, LOC104115241, LOC104115294, LOC104115372, LOC104115470, LOC104115488, LOC104115647, LOC104115654,
LOC104115725, LOC104115841, LOC104116072, LOC104116119, LOC104116216, LOC104116319, LOC104116341, LOC104116409, LOC104116411, LOC104116573, LOC104116652, LOC104116783, LOC104116895, LOC104117060, LOC104117204, LOC104117561, LOC104117572, LOC104117604, LOC104117627, LOC104117681, LOC104117773, LOC104117896, LOC104118030, LOC104118088, LOC104118135,
LOC104118537, LOC104118600, LOC104118639, LOC104118688, LOC104118721, LOC104118734, LOC104118831, LOC104118855, LOC104118956, LOC104119053, LOC104119233, LOC104119298, LOC104119360, LOC104119364, LOC104119386, LOC104119423, LOC104119447, LOC104119549, LOC104119600, LOC104119621, LOC104119767, LOC104119777, LOC104119780, LOC104119815, LOC104119874,
LOC104120001, LOC104120069, LOC104120209, LOC104120326, LOC104120349, LOC104120379, LOC104120400, LOC104120428, LOC104120648, LOC104120701, LOC104120744, LOC104120785, LOC104120808, LOC104120889, LOC104120934, LOC104121065, LOC104121067, LOC104121103, LOC104121131, LOC104121462, TRNAA-AGC, TRNAD-GUC, TRNAG-GCC, TRNAG-UCC, TRNAK-CUU,
TRNAL-UAG, TRNAR-UCU, TRNAT-CGU, TRNAV-CAC

Regulon: LOC104110810 targets
